L-ornithine biosynthesis I in Oribacterium sp. NK2B42
Subsystem of Oribacterium_sp._NK2B42_[OrispNK2B42_FD]-draft (thh32/MiMiC2), a genome-scale metabolic model of Oribacterium sp. NK2B42. It holds 4 reactions and 3 genes.

1. N2-Acetyl-L-ornithine:2-oxoglutarate aminotransferase (rxn01637_c0), EC 2.6.1.11, 2.6.1.69
   2-Oxoglutarate + N-Acetylornithine <=> L-Glutamate + 2-Acetamido-5-oxopentanoate  (cytosol)
   Genes: scaffold00014_60138_58972

2. Acetyl-CoA:L-glutamate N-acetyltransferase (rxn00192_c0), EC 2.3.1.1
   L-Glutamate + Acetyl-CoA => H+ + CoA + N-Acetyl-L-glutamate  (cytosol)
   Genes: scaffold00014_62229_61123

3. ATP:N-acetyl-L-glutamate 5-phosphotransferase (rxn01917_c0), EC 2.7.2.8
   ATP + N-Acetyl-L-glutamate <=> ADP + n-acetylglutamyl-phosphate  (cytosol)
   Genes: scaffold00014_61088_60246

4. N-acetyl-L-glutamate-5-semialdehyde:NADP+ 5-oxidoreductase (phosphrylating) (rxn02465_c0), EC 1.2.1.38
   Phosphate + NADP + 2-Acetamido-5-oxopentanoate <=> H+ + NADPH + n-acetylglutamyl-phosphate  (cytosol)